One subsystem of Gut microbiome atlas model msp_0217, a genome-scale metabolic model of Bacteroides ndongoniae (metagenomic species pangenome msp_0217): 18 reactions.
The model file names no subsystems; reactions are grouped by the subsystem or pathway that their identifiers have in BiGG, VMH, KEGG or MetaCyc, so a group may be only a fragment of its pathway.

reaction | equation | compartment | EC | gene rule | PMID
Acetate:CoA ligase (AMP-forming) | ATP + CoA + Acetate + H+ → PPi + AMP + Acetyl-CoA | cytosol | 6.2.1.1 | - | -
acetyl-CoA:enzyme N6-(dihydrolipoyl)lysine S-acetyltransferase | Acetyl-CoA + Dihydrolipoamide ⇌ CoA + S-Acetyldihydrolipoamide | cytosol | 2.3.1.12 | - | -
ATP:oxaloacetate carboxy-lyase (transphosphorylating) | ATP + Oxaloacetate + H+ → ADP + CO2 + Phosphoenolpyruvate | cytosol | 4.1.1.49 | - | -
ATP:pyruvate O2-phosphotransferase | ADP + Phosphoenolpyruvate → ATP + Pyruvate | cytosol | 2.7.1.40 | - | -
pyruvate:thiamin diphosphate acetaldehydetransferase | Pyruvate + TPP + H+ → CO2 + 2-Hydroxyethyl-ThPP | cytosol | 1.2.4.1, 2.2.1.6, 4.1.1.1 | - | -
pyruvate:ferredoxin 2-oxidoreductase (CoA-acetylating) | CoA + Pyruvate + 2 Oxidizedferredoxin → CO2 + Acetyl-CoA + 2 H+ + 2 Reducedferredoxin | cytosol | 1.2.7.1 | - | -
2-Phospho-D-glycerate hydro-lyase | 2-Phospho-D-glycerate ⇌ H2O + Phosphoenolpyruvate | cytosol | 4.2.1.11 | - | -
alpha-D-Glucose 1-phosphate 1,6-phosphomutase | Glucose-1-phosphate ⇌ D-glucose-6-phosphate | cytosol | 5.4.2.2, 5.4.2.5 | - | -
alpha-D-Glucose 6-phosphate ketol-isomerase | D-glucose-6-phosphate ⇌ beta-D-Glucose 6-phosphate | cytosol | 5.1.3.15, 5.3.1.9 | - | -
beta-D-Glucose 6-phosphate ketol-isomerase | beta-D-Glucose 6-phosphate ⇌ D-fructose-6-phosphate | cytosol | 5.3.1.9 | - | -
D-Glyceraldehyde-3-phosphate ketol-isomerase | Glyceraldehyde3-phosphate ⇌ Glycerone-phosphate | cytosol | 5.3.1.1 | - | -
D-Glyceraldehyde-3-phosphate:NAD+ oxidoreductase(phosphorylating) | NAD + Phosphate + Glyceraldehyde3-phosphate ⇌ NADH + 1,3-Bisphospho-D-glycerate | cytosol | 1.2.1.12, 1.2.1.13, 1.2.1.59 | - | -
ATP:3-phospho-D-glycerate 1-phosphotransferase | ADP + 1,3-Bisphospho-D-glycerate → ATP + H+ + 3-Phosphoglycerate | cytosol | 2.7.2.3 | - | -
2-Phospho-D-glycerate 2,3-phosphomutase | 2-Phospho-D-glycerate ⇌ 3-Phosphoglycerate | cytosol | 5.4.2.1, 5.4.2.4 | - | -
alpha-D-Glucose 1-epimerase | D-Glucose ⇌ beta-D-Glucose | cytosol | 5.1.3.3 | - | -
ATP:D-glucose 6-phosphotransferase | ATP + beta-D-Glucose → ADP + beta-D-Glucose 6-phosphate | cytosol | 2.7.1.1, 2.7.1.2 | - | -
Arbutin 6-phosphate glucohydrolase | H2O + Arbutin-6P → Quinol + beta-D-Glucose 6-phosphate | cytosol | 3.2.1.86 | - | -
Salicin 6-phosphate glucohydrolase | H2O + Salicin-6P → beta-D-Glucose 6-phosphate + Saligenin | cytosol | 3.2.1.86 | - | -

Subsystem: Glycolysis / Gluconeogenesis